Ubiquinone biosynthesis in Gulbenkiania mobilis

Class: Cofactor biosynthesis. Proteins placed by automatic annotation (unreviewed entries).

Member: 4-hydroxybenzoate polyprenyltransferase (EC 2.5.1.39). Genes: ubiA (Ga0061063_0404, A0A0K6GSH8)
  all-trans-octaprenyl diphosphate + 4-hydroxybenzoate = 4-hydroxy-3-(all-trans-octaprenyl)benzoate + diphosphate [RHEA:27782]
Member: 2-methoxy-6-polyprenyl-1,4-benzoquinol methylase (EC 2.1.1.201); demethylmenaquinone methyltransferase (EC 2.1.1.163). Genes: ubiE (Ga0061063_2309, A0A0K6H2K5)
  a 2-methoxy-6-(all-trans-polyprenyl)benzene-1,4-diol + S-adenosyl-L-methionine = a 5-methoxy-2-methyl-3-(all-trans-polyprenyl)benzene-1,4-diol + S-adenosyl-L-homocysteine + H(+) [RHEA:28286]
  a 2-demethylmenaquinol + S-adenosyl-L-methionine = a menaquinol + S-adenosyl-L-homocysteine + H(+) [RHEA:42640]
Member: 4-hydroxy-3-polyprenylbenzoate decarboxylase (EC 4.1.1.98). Genes: ubiD (Ga0061063_2007, A0A0K6H028)
  a 4-hydroxy-3-(all-trans-polyprenyl)benzoate + H(+) = a 2-(all-trans-polyprenyl)phenol + CO2 [RHEA:41680]
Member: 3-demethylubiquinol 3-O-methyltransferase (EC 2.1.1.64); 2-polyprenyl-6-hydroxyphenol methylase (EC 2.1.1.222). Genes: ubiG (Ga0061063_2682, A0A0K6H6S1)
  a 3-demethylubiquinol + S-adenosyl-L-methionine = a ubiquinol + S-adenosyl-L-homocysteine + H(+) [RHEA:44380]
  a 3-(all-trans-polyprenyl)benzene-1,2-diol + S-adenosyl-L-methionine = a 2-methoxy-6-(all-trans-polyprenyl)phenol + S-adenosyl-L-homocysteine + H(+) [RHEA:31411]
Member: 3-demethoxyubiquinol 3-hydroxylase (EC 1.14.99.60). Genes: coq7 (Ga0061063_2662, A0A0K6H5X9)
  a 5-methoxy-2-methyl-3-(all-trans-polyprenyl)benzene-1,4-diol + AH2 + O2 = a 3-demethylubiquinol + A + H2O [RHEA:50908]
Other members. Genes: ubiK (Ga0061063_0543, A0A0K6GSH3), ubiV (Ga0061063_0628, A0A0K6GT23), ubiT (Ga0061063_0629, A0A0K6GTB6), ubiU (Ga0061063_0627, A0A0K6GTE2), Ga0061063_1150 (A0A0K6GU30), Ga0061063_1151 (A0A0K6GU61), ubiJ (Ga0061063_2306, A0A0K6H314), ubiB (Ga0061063_2305, A0A0K6H3A3)
